Pyridoxine 5'-phosphate biosynthesis in Alloscardovia macacae

Class: Cofactor biosynthesis. Proteins placed by automatic annotation (unreviewed entries).

Sub-pathway: pyridoxine 5'-phosphate from D-erythrose 4-phosphate
Step 3 of 5: phosphoserine transaminase (EC 2.6.1.52). Genes: serC (ALMA_0365, A0A261F7B9)
  4-(phosphooxy)-L-threonine + 2-oxoglutarate = (R)-3-hydroxy-2-oxo-4-phosphooxybutanoate + L-glutamate [RHEA:16573]
  O-phospho-L-serine + 2-oxoglutarate = 3-phosphooxypyruvate + L-glutamate [RHEA:14329]
